Sulfur metabolism in Mycobacterium flavescens M6
Subsystem of EMBL GEMs Mycobacterium flavescens M6, a genome-scale metabolic model of Mycobacterium flavescens M6. It holds 5 reactions and 4 genes.
The model file names no subsystems; reactions are grouped by the subsystem or pathway that their identifiers have in BiGG, VMH, KEGG or MetaCyc, so a group may be only a fragment of its pathway.

1. FMNH2 dependent monooxygenase
   Reduced FMN + O2 + Taurine -> Aminoacetaldehyde + FMN + H+ + H2O + Sulfite  (cytosol)
   Genes: WP_069413248.1

2. Aminoacetaldehyde oxidation
   Aminoacetaldehyde + H2O + NAD+ -> Glycine + 2 H+ + NADH  (cytosol)
   Genes: WP_069415006.1

3. Sulfite reductase (NADPH2), EC 1.8.1.2
   5 H+ + 3 NADPH + Sulfite -> 3 H2O + Hydrogen sulfide + 3 NADP+  (cytosol)

4. MSHAMID
   H2O + Bimane conjugated mycothiol (mtb) -> 1D-myo-inositol 2-deoxy-D-glucopyranoside + Acetyl-cystine-bimane  (cytosol)
   Genes: WP_069416048.1

5. Mycothiol synthase
   Acetyl-CoA + Cys-1D-myo-inositol 2-deoxy-D-glucopyranoside -> CoA + Mycothiol (reduced)  (cytosol)
   Genes: WP_069413696.1

Genes: WP_069415006.1, WP_069413248.1, WP_069416048.1, WP_069413696.1